A KEGG organism pathway
Organism: Actinotignum schaalii (Prokaryotes > Bacteria > Actinomycetota > Actinotignum)
The steps and any description are KEGG's general ones. This genome's genes are matched to them by orthology.

[Reaction sequence 1 (genes listed for only part of it)]
1. Pyruvate => (R)-2-Methylmalate. Reaction R07399. No gene is listed for this step.
2. (R)-2-Methylmalate <=> 2-Methylmaleate. (R)-2-Methylmalate <=> 2-Methylmaleate + H2O (R03896, EC 4.2.1.35). Catalysed by 3-isopropylmalate/(R)-2-methylmalate dehydratase large subunit: FB03_02920; 3-isopropylmalate/(R)-2-methylmalate dehydratase small subunit: FB03_02915.
3. 2-Methylmaleate <=> D-erythro-3-Methylmalate. 2-Methylmaleate + H2O <=> D-erythro-3-Methylmalate (R03898, EC 4.2.1.35). Catalysed by 3-isopropylmalate/(R)-2-methylmalate dehydratase large subunit: FB03_02920; 3-isopropylmalate/(R)-2-methylmalate dehydratase small subunit: FB03_02915.
4. D-erythro-3-Methylmalate <=> 2-Oxobutanoate. 2-Oxobutanoate + CO2 + NADH + H+ <=> D-erythro-3-Methylmalate + NAD+ (R00994, EC 1.1.1.85). Catalysed by 3-isopropylmalate dehydrogenase: FB03_09025.

[Further reactions]
  Pyruvate => (S)-2-Acetolactate. (S)-2-Acetolactate + CO2 <=> 2 Pyruvate (R00226, EC 2.2.1.6). Catalysed by acetolactate synthase I/II/III large subunit: FB03_08990; acetolactate synthase I/III small subunit: FB03_08995.

This pathway is C5-Branched dibasic acid metabolism - Actinotignum schaalii.
KEGG pathway asg00660
Class: Metabolism > Carbohydrate metabolism
